Cell cycle organisation > cytokinesis > cell-plate formation > SNARE cell-plate vesicle fusion complex > Qb-SNARE component NPSN11
Tarenaya hassleriana, MapMan bin assignment (PLAZA 5.0)

Identifier: 13.4.2.3.2
Parent bin: Cell cycle organisation > cytokinesis > cell-plate formation > SNARE cell-plate vesicle fusion complex

Genes assigned to this bin (2):
- THA.LOC104807941
- THA.LOC104814456
